Aromatic amino acid biosynthesis in Macrococcus caseolyticus JCSC5402

Genome GCF_000010585.1 (Bacilli); 10 of 23 orthologous groups present.

- AroGA, 3-deoxy-D-arabino-heptulosonate 7-phosphate (DAHP) synthase (COG2876; EC 2.5.1.54): MCCL_RS07810 (WP_012657319.1, 356 aa)
  D-erythrose 4-phosphate + phosphoenolpyruvate + H2O = 7-phospho-2-dehydro-3-deoxy-D-arabino-heptonate + phosphate
- AroB, 3-dehydroquinate synthetase (COG0337; EC 4.2.3.4): MCCL_RS06240 (WP_012657023.1, 357 aa)
  7-phospho-2-dehydro-3-deoxy-D-arabino-heptonate = 3-dehydroquinate + phosphate
- AroD, 3-dehydroquinate dehydratase (COG0710; EC 4.2.1.10): MCCL_RS02900 (WP_012656440.1, 240 aa)
  3-dehydroquinate = 3-dehydroshikimate + H2O
- AroE, Shikimate 5-dehydrogenase (COG0169; EC 1.1.1.25): MCCL_RS06925 (WP_012657150.1, 267 aa)
  shikimate + NADP(+) = 3-dehydroshikimate + NADPH + H(+)
- AroK, Shikimate kinase (COG0703; EC 2.7.1.71): MCCL_RS06580 (WP_012657087.1, 168 aa)
  shikimate + ATP = 3-phosphoshikimate + ADP + H(+)
- AroA, 5-enolpyruvylshikimate-3-phosphate synthase (COG0128; EC 2.5.1.19): MCCL_RS06235 (WP_012657022.1, 433 aa)
  3-phosphoshikimate + phosphoenolpyruvate = 5-O-(1-carboxyvinyl)-3-phosphoshikimate + phosphate
- AroC, Chorismate synthase (COG0082; EC 4.2.3.5): MCCL_RS06245 (WP_012657024.1, 386 aa)
  5-O-(1-carboxyvinyl)-3-phosphoshikimate = chorismate + phosphate
- PheA, Chorismate mutase (COG1605; EC 5.4.99.5): MCCL_RS07810 (WP_012657319.1, 356 aa)
  chorismate = prephenate
- TrpE, Anthranilate/para-aminobenzoate synthases component I (COG0147): MCCL_RS02520 (WP_012656375.1, 559 aa)
- PabA, Anthranilate/para-aminobenzoate synthase component II (glutamine amidotransferase) (COG0512): MCCL_RS02515 (WP_012656374.1, 193 aa)
Not found in this genome: AroG1 (COG0722), AroG2 (COG3200), AroQ (COG0757), AroK2 (COG1685), AroH (COG4401), PheA2 (COG0077), TyrA (COG0287), TrpD (COG0547), TrpF (COG0135), TrpC (COG0134), TrpA (COG0159), TrpB (COG0133), TrpB2 (COG1350)
